RNA polymerase - Populus nigra (Lombardy poplar)
KEGG pathway pnz03020
Organism: Populus nigra (Lombardy poplar) (Eukaryotes > Plants > Eudicots > Willow family)
Genes are placed on KEGG's reference pathway by orthology. The organism may not use every step.
Class: Genetic Information Processing > Transcription

Genes:
- 133689289: DNA-directed RNA polymerase I subunit 1 [K02999; EC 2.7.7.6]
- 133669328: DNA-directed RNA polymerase I subunit RPA12 [K03000]
- 133681106: DNA-directed RNA polymerase I subunit 2 [K03002; EC 2.7.7.6]
- 133678517: DNA-directed RNA polymerase I subunit RPA49 [K03005]
- 133694324: DNA-directed RNA polymerase II subunit RPB1 [K03006; EC 2.7.7.6]
- 133679301: DNA-directed RNA polymerase II subunit RPB11 [K03008]
- 133702967: DNA-directed RNA polymerases I, II, and III subunit RPABC4 [K03009]
- 133698961: DNA-directed RNA polymerase II subunit RPB2 [K03010; EC 2.7.7.6]
- 133679218: DNA-directed RNA polymerase II subunit RPB3 [K03011]
- 133691223: DNA-directed RNA polymerase II subunit RPB7 [K03015]
- 133671349: DNA-directed RNA polymerase III subunit 1 [K03018; EC 2.7.7.6]
- 133677815: DNA-directed RNA polymerase III subunit RPC11 [K03019]
- 133681191: DNA-directed RNA polymerases I and III subunit RPAC2 [K03020]
- 133675948: DNA-directed RNA polymerase III subunit 2 [K03021; EC 2.7.7.6]
- 133692250: DNA-directed RNA polymerase III subunit RPC8 [K03022]
- 133676245: DNA-directed RNA polymerase III subunit RPC3 [K03023]
- 133701759: DNA-directed RNA polymerase III subunit RPC7 [K03024]
- 133700363: DNA-directed RNA polymerase III subunit RPC6 [K03025]
- 133701785: DNA-directed RNA polymerase III subunit rpc4-like [K03026]
- 133689264: DNA-directed RNA polymerases I and III subunit RPAC1 [K03027]
- 133673347: DNA-directed RNA polymerase III subunit RPC5 [K14721]
- 133677181: DNA-directed RNA polymerase IV subunit 1 isoform X1 [K16250; EC 2.7.7.6]
- 133681135: LOW QUALITY PROTEIN: DNA-directed RNA polymerase V subunit 1-like [K16251; EC 2.7.7.6]
- 133701592: DNA-directed RNA polymerase V subunit 1-like [K16251; EC 2.7.7.6]
- 133674268: DNA-directed RNA polymerases IV and V subunit 2 [K16252; EC 2.7.7.6]
- 133693271: DNA-directed RNA polymerase III subunit RPC9 [K25304]
